Glutathione metabolism in Phytophthora infestans (strain T30-4)
Subsystem of Path2Models BMID000000140564, a genome-scale metabolic model of Phytophthora infestans (strain T30-4). It holds 20 reactions and 24 genes.
The model assigns no subsystems; reactions are grouped by the KEGG pathway of their KEGG reaction, so a group may be only a fragment of its pathway. Arrows are two-way because the pipeline did not curate directions.

1. D-glucose-6-phosphate:NADP+ 1-oxidoreductase (MNXR2456_i), EC 1.1.1.49
   H(+) + 6-O-phosphono-D-glucono-1,5-lactone + NADPH <-> NADP(+) + beta-D-glucose 6-phosphate(2-)  (intracellular)
   Genes: PITG_00146

2. 6-phospho-D-gluconate:NADP+ 2-oxidoreductase (decarboxylating) (MNXR2793_i), EC 1.1.1.-, 1.1.1.44
   CO(2) + D-ribulose 5-phosphate(2-) + NADPH <-> 6-phosphonatooxy-D-gluconate + NADP(+)  (intracellular)
   Genes: PITG_10032

3. Isocitrate:NADP+ oxidoreductase (decarboxylating) (MNXR31729_i), EC 1.1.1.42
   CO(2) + 2-oxoglutarate + NADPH <-> NADP(+) + isocitrate(3-)  (intracellular)
   Genes: PITG_07056 or PITG_23158

4. glutathione:NADP+ oxidoreductase (MNXR2826_i), EC 1.6.4.2, 1.8.1.7
   H(+) + glutathione disulfide(2-) + NADPH <-> NADP(+) + 2 glutathione  (intracellular)
   Genes: PITG_13427 or PITG_14083

5. glutathione gamma-glutamylaminopeptidase (MNXR31648_i), EC 2.3.2.2, 3.4.11.4, 3.4.19.13
   H2O + glutathione <-> L-cysteinylglycine + L-glutamate  (intracellular)
   Genes: PITG_00754

6. glutathione:L-amino-acid 5-glutamyltransferase (MNXR54737_i), EC 2.3.2.2
   H(+) + an L-amino acid + glutathione <-> 5-L-glutamyl amino acid + L-cysteinylglycine  (intracellular)
   Genes: PITG_00754

7. L-cysteinylglycine dipeptidase (MNXR718_i), EC 3.4.11.1, 3.4.11.2, 3.4.11.23, 3.4.13.-, 3.4.13.18, 3.4.13.3
   H2O + L-cysteinylglycine <-> glycine + L-cysteine zwitterion  (intracellular)
   Genes: PITG_04838

8. L-glutamate:L-cysteine gamma-ligase (ADP-forming) (MNXR32879_i), EC 6.3.2.2
   H(+) + L-gamma-glutamyl-L-cysteinate(1-) + ADP + phosphate <-> ATP + L-cysteine zwitterion + L-glutamate  (intracellular)
   Genes: PITG_07991

9. (5-Glutamyl)-peptide:amino-acid 5-glutamyltransferase (MNXR48635_i), EC 2.3.2.2
   H2O + R-S-Glutathione <-> H(+) + R-S-Cysteinylglycine + L-glutamate  (intracellular)
   Genes: PITG_00754

10. R04951 (MNXR15854_i), EC 3.4.11.1, 3.4.11.2, 3.4.11.23, 3.4.13.-
   H2O + R-S-Cysteinylglycine <-> S-alkyl-L-cysteine + glycine  (intracellular)
   Genes: PITG_04838

11. 5-oxo-L-proline amidohydrolase (ATP-hydrolysing) (MNXR33124_i), EC 3.5.2.9
   2 H2O + ATP + 5-oxo-L-prolinate <-> H(+) + ADP + L-glutamate + phosphate  (intracellular)
   Genes: PITG_02344

12. RX:glutathione R-transferase (MNXR51629_i), EC 2.5.1.18
   hexyl group + R-S-Glutathione <-> glutathione + RX  (intracellular)
   Genes: PITG_00564 or PITG_00565 or PITG_05582 or PITG_12827 or PITG_12833 or PITG_12949 or PITG_12958 or PITG_12989 or PITG_12990

13. trypanathione:NADP+ oxidoreductase (MNXR15452_i), EC 1.8.1.12
   H(+) + trypanothione disulfide(1+) + NADPH <-> trypanothione(1+) + NADP(+)  (intracellular)
   Genes: PITG_03347 or PITG_05998

14. 2'-deoxyribonucleoside-diphosphate:trypanothione-disulfide 2'-oxidoreductase (MNXR18054_i), EC 1.17.4.1
   H2O + 2'-deoxyribonucleoside diphosphate + trypanothione disulfide(1+) <-> trypanothione(1+) + ribonucleoside diphosphate  (intracellular)
   Genes: PITG_03347 or PITG_05998

15. trypanothione:hydroperoxide oxidoreductase (MNXR60754_i), EC 1.11.1.15
   H2O + trypanothione disulfide(1+) + a primary alcohol <-> trypanothione(1+) + alkyl hydroperoxide  (intracellular)
   Genes: PITG_03347 or PITG_05998

16. 2'-deoxyribonucleoside-diphosphate:tryparedoxin-disulfide 2'-oxidoreductase (MNXR18053_i), EC 1.17.4.1
   H2O + 2'-deoxyribonucleoside diphosphate + Tryparedoxin disulfide <-> ribonucleoside diphosphate + Tryparedoxin  (intracellular)
   Genes: PITG_03347 or PITG_05998

17. L-ornithine carboxy-lyase (putrescine-forming) (MNXR3986_i), EC 4.1.1.17
   H(+) + L-ornithinium(1+) <-> putrescine + CO(2)  (intracellular)
   Genes: PITG_02303

18. S-adenosylmethioninamine:putrescine 3-aminopropyltransferase (MNXR4892_i), EC 2.5.1.16
   H(+) + spermidine(3+) + 5'-S-methyl-5'-thioadenosine <-> putrescine + S-adenosylmethioninaminium  (intracellular)
   Genes: PITG_10866 or PITG_17608

19. S-adenosylmethioninamine:spermidine 3-aminopropyltransferase (MNXR4895_i), EC 2.5.1.16, 2.5.1.22
   H(+) + 5'-S-methyl-5'-thioadenosine + spermine(4+) <-> spermidine(3+) + S-adenosylmethioninaminium  (intracellular)
   Genes: PITG_10866 or PITG_17608

20. S-adenosylmethioninamine:cadaverine 3-aminopropyltransferase (MNXR60752_i), EC 2.5.1.16
   H(+) + 5'-S-methyl-5'-thioadenosine + aminopropylcadaverine <-> S-adenosylmethioninaminium + cadaverine  (intracellular)
   Genes: PITG_10866 or PITG_17608

Genes: PITG_10032, PITG_00146, PITG_10866, PITG_17608, PITG_02303, PITG_00754, PITG_07056, PITG_23158, PITG_07991, PITG_02344, PITG_00564, PITG_00565, PITG_05582, PITG_12827, PITG_12833, PITG_12949, PITG_12958, PITG_12989, PITG_12990, PITG_13427, PITG_14083, PITG_03347, PITG_05998, PITG_04838